Pathway: Choline metabolism in cancer - Lagenorhynchus albirostris (white-beaked dolphin)
KEGG pathway lalb05231
Organism: Lagenorhynchus albirostris (white-beaked dolphin) (Eukaryotes > Animals > Mammals > Artiodactyla)
Derived from the reference map by orthology, which does not show that the pathway is active here.
Class: Human Diseases > Cancer: overview

Interactions and regulation (reference wiring, genes placed by orthology):
  EGF group (EGF, PDGFA, PDGFB, PDGFC, PDGFD) activates EGFR/PDGFRA/PDGFRB.
  EGFR/PDGFRA/PDGFRB activates GRB2 and PIK3CD group (PIK3CD, PIK3CB, PIK3CA, PIK3R3, PIK3R1, PIK3R2).
  GRB2 activates SOS2/SOS1.
  SOS2/SOS1 activates HRAS group (HRAS, KRAS, NRAS, 132518481 [HRAS]).
  HRAS group activates RAF1 and 132523244 [RALGDS].
  HRAS group indirectly activates PLD2/PLD1 and PLCG1.
  RAF1 indirectly activates PLD2/PLD1 and CHKA/CHKB.
  RAF1 activates MAP2K1/MAP2K2 by phosphorylation.
  MAP2K1/MAP2K2 activates MAPK3/MAPK1 by phosphorylation.
  MAPK3/MAPK1 inhibits PCYT1B/PCYT1A by phosphorylation.
  MAPK3/MAPK1 induces expression of PLA2G4A group (PLA2G4A, PLA2G4E, PLA2G4F, PLA2G4D, 132519755 [PLA2G4]).
  132523244 [RALGDS] activates MAPK8/MAPK9/MAPK10.
  132523244 [RALGDS] indirectly activates PLD2/PLD1 and CHKA/CHKB.
  MAPK8/MAPK9/MAPK10 inhibits PCYT1B/PCYT1A by phosphorylation.
  MAPK8/MAPK9/MAPK10 induces expression of PLA2G4A group.
  PIK3CD group activates Phosphatidylinositol-3,4,5-trisphosphate.
  PIK3CD group indirectly activates CHKA/CHKB and PLD2/PLD1.
  Phosphatidylinositol-3,4,5-trisphosphate activates PDPK1.
  PDPK1 activates AKT3/AKT2/AKT1.
  AKT3/AKT2/AKT1 inhibits TSC1/TSC2 by phosphorylation.
  RHEB/132527839 [RHEB] activates MTOR.
  MTOR activates RPS6KB1/RPS6KB2 by phosphorylation.
  MTOR inhibits EIF4EBP1 by phosphorylation.
  SP1 indirectly activates SLC5A7 group (SLC5A7, SLC44A5, SLC44A2, SLC44A4, SLC44A3, SLC22A2, SLC22A3, SLC22A4, 132530633 [SLC22A1], 132517051 [SLC22A4_5_21]).
  HIF1A indirectly activates CHKA/CHKB.
  Phosphatidate activates RAF1, MTOR, PIP5K1A/PIP5K1C/PIP5K1B and RAC1 group (RAC1, RAC2, RAC3, 132514445 [RAC1]).
  RAC1 group indirectly activates WASF1/WASF2/WASF3.
  PIP5K1A/PIP5K1C/PIP5K1B indirectly activates WAS.
  JUN/FOS indirectly activates CHKA/CHKB.
  SP1 indirectly activates PLD2/PLD1.
  SP1 indirectly activates PCYT1B/PCYT1A.
  Diacylglycerol activates PRKCA/PRKCB/PRKCG.

Genes:
  PIP5K1A (132514235): 1-phosphatidylinositol-4-phosphate 5-kinase [K00889; EC 2.7.1.68]
  PIP5K1C (132517789): 1-phosphatidylinositol-4-phosphate 5-kinase [K00889; EC 2.7.1.68]
  PIP5K1B (132523605): 1-phosphatidylinositol-4-phosphate 5-kinase [K00889; EC 2.7.1.68]
  DGKH (132508545): diacylglycerol kinase (ATP) [K00901; EC 2.7.1.107]
  DGKE (132511505): diacylglycerol kinase (ATP) [K00901; EC 2.7.1.107]
  DGKK (132513853): diacylglycerol kinase (ATP) [K00901; EC 2.7.1.107]
  DGKQ (132520101): diacylglycerol kinase (ATP) [K00901; EC 2.7.1.107]
  DGKG (132521064): diacylglycerol kinase (ATP) [K00901; EC 2.7.1.107]
  DGKD (132522002): diacylglycerol kinase (ATP) [K00901; EC 2.7.1.107]
  DGKI (132524110): diacylglycerol kinase (ATP) [K00901; EC 2.7.1.107]
  DGKB (132524270): diacylglycerol kinase (ATP) [K00901; EC 2.7.1.107]
  DGKZ (132525826): diacylglycerol kinase (ATP) [K00901; EC 2.7.1.107]
  DGKA (132529443): diacylglycerol kinase (ATP) [K00901; EC 2.7.1.107]
  PIK3CD (132515254): phosphatidylinositol-4,5-bisphosphate 3-kinase catalytic subunit alpha/beta/delta [K00922; EC 2.7.1.153]
  PIK3CB (132520904): phosphatidylinositol-4,5-bisphosphate 3-kinase catalytic subunit alpha/beta/delta [K00922; EC 2.7.1.153]
  PIK3CA (132521007): phosphatidylinositol-4,5-bisphosphate 3-kinase catalytic subunit alpha/beta/delta [K00922; EC 2.7.1.153]
  PCYT1B (132513617): choline-phosphate cytidylyltransferase [K00968; EC 2.7.7.15]
  PCYT1A (132521121): choline-phosphate cytidylyltransferase [K00968; EC 2.7.7.15]
  CHPT1 (132528762): diacylglycerol cholinephosphotransferase [K00994; EC 2.7.8.2]
  PLPP3 (132514744): phospholipid phosphatase [K01080; EC 3.1.3.4, 3.1.3.113, 3.1.3.114, 3.1.3.115]
  PLPP1 (132516821): phospholipid phosphatase [K01080; EC 3.1.3.4, 3.1.3.113, 3.1.3.114, 3.1.3.115]
  PLPP2 (132517867): phospholipid phosphatase [K01080; EC 3.1.3.4, 3.1.3.113, 3.1.3.114, 3.1.3.115]
  PLD2 (132511805): phospholipase D1/2 [K01115; EC 3.1.4.4]
  PLD1 (132520999): phospholipase D1/2 [K01115; EC 3.1.4.4]
  PLCG1 (132506479): phosphatidylinositol phospholipase C, gamma-1 [K01116; EC 3.1.4.11]
  PIK3R3 (132514819): phosphoinositide-3-kinase regulatory subunit alpha/beta/delta [K02649]
  PIK3R1 (132516864): phosphoinositide-3-kinase regulatory subunit alpha/beta/delta [K02649]
  PIK3R2 (132517475): phosphoinositide-3-kinase regulatory subunit alpha/beta/delta [K02649]
  PRKCA (132511773): classical protein kinase C alpha type [K02677; EC 2.7.11.13]
  132518481: GTPase HRas [K02833]
  HRAS (132525489): GTPase HRas [K02833]
  SOS2 (132516433): son of sevenless [K03099]
  SOS1 (132531041): son of sevenless [K03099]
  EGF (132519463): epidermal growth factor [K04357]
  PDGFA (132505226): platelet-derived growth factor subunit A [K04359]
  EGFR (132524903): epidermal growth factor receptor [K04361; EC 2.7.10.1]
  PDGFRA (132519840): platelet-derived growth factor receptor alpha [K04363; EC 2.7.10.1]
  GRB2 (132511727): growth factor receptor-bound protein 2 [K04364]
  RAF1 (132526780): RAF proto-oncogene serine/threonine-protein kinase [K04366; EC 2.7.11.1]
  MAP2K1 (132522244): mitogen-activated protein kinase kinase 1 [K04368; EC 2.7.12.2]
  MAP2K2 (132517752): mitogen-activated protein kinase kinase 2 [K04369; EC 2.7.12.2]
  MAPK3 (132504703): mitogen-activated protein kinase 1/3 [K04371; EC 2.7.11.24]
  MAPK1 (132532361): mitogen-activated protein kinase 1/3 [K04371; EC 2.7.11.24]
  FOS (132511387): proto-oncogene protein c-fos [K04379]
  RAC1 (132504801): Ras-related C3 botulinum toxin substrate 1 [K04392]
  132514445: Ras-related C3 botulinum toxin substrate 1 [K04392]
  MAPK8 (132507378): mitogen-activated protein kinase 8/9/10 (c-Jun N-terminal kinase) [K04440; EC 2.7.11.24]
  MAPK9 (132517357): mitogen-activated protein kinase 8/9/10 (c-Jun N-terminal kinase) [K04440; EC 2.7.11.24]
  MAPK10 (132519247): mitogen-activated protein kinase 8/9/10 (c-Jun N-terminal kinase) [K04440; EC 2.7.11.24]
  JUN (132514741): transcription factor AP-1 [K04448]
  AKT3 (132508501): RAC serine/threonine-protein kinase [K04456; EC 2.7.11.1]
  AKT2 (132510312): RAC serine/threonine-protein kinase [K04456; EC 2.7.11.1]
  AKT1 (132520052): RAC serine/threonine-protein kinase [K04456; EC 2.7.11.1]
  SP1 (132529495): transcription factor Sp1 [K04684]
  RPS6KB1 (132511685): ribosomal protein S6 kinase beta [K04688; EC 2.7.11.1]
  RPS6KB2 (132525571): ribosomal protein S6 kinase beta [K04688; EC 2.7.11.1]
  PDGFRB (132517209): platelet-derived growth factor receptor beta [K05089; EC 2.7.10.1]
  PDGFC (132519604): platelet derived growth factor C/D [K05450]
  PDGFD (132525374): platelet derived growth factor C/D [K05450]
  WAS (132513290): Wiskott-Aldrich syndrome protein [K05747]
  WASF2 (132515055): WAS protein family, member 2 [K05748]
  WASF1 (132530304): WAS protein family, member 1 [K05753]
  WASF3 (132508571): WAS protein family, member 3 [K06083]
  PDPK1 (132504990): 3-phosphoinositide dependent protein kinase-1 [K06276; EC 2.7.11.1]
  MTOR (132515236): serine/threonine-protein kinase mTOR [K07203; EC 2.7.11.1]
  EIF4EBP1 (132512663): eukaryotic translation initiation factor 4E binding protein 1 [K07205]
  TSC1 (132523251): tuberous sclerosis 1 [K07206]
  TSC2 (132506371): (RefSeq) tuberin isoform X1 [K07207]
  RHEB (132524443): Ras homolog enriched in brain [K07208]
  132527839: Ras homolog enriched in brain [K07208]
  KRAS (132529771): GTPase KRas [K07827]
  NRAS (132514489): GTPase NRas [K07828]
  RAC2 (132528957): Ras-related C3 botulinum toxin substrate 2 [K07860]
  RAC3 (132510676): Ras-related C3 botulinum toxin substrate 3 [K07861]
  132530633: MFS transporter, OCT family, solute carrier family 22 (organic cation transporter), member 1 [K08198]
  SLC22A2 (132530426): MFS transporter, OCT family, solute carrier family 22 (organic cation transporter), member 2 [K08199]
  SLC22A3 (132530442): MFS transporter, OCT family, solute carrier family 22 (organic cation transporter), member 3 [K08200]
  SLC22A4 (132517049): MFS transporter, OCT family, solute carrier family 22 (organic cation transporter), member 4/5/21 [K08202]
  132517051: MFS transporter, OCT family, solute carrier family 22 (organic cation transporter), member 4/5/21 [K08202]
  HIF1A (132515343): hypoxia-inducible factor 1 alpha [K08268]
  132523244: ral guanine nucleotide dissociation stimulator [K08732]
  CHKA (132525557): choline/ethanolamine kinase [K14156; EC 2.7.1.32, 2.7.1.82]
  CHKB (132529721): choline/ethanolamine kinase [K14156; EC 2.7.1.32, 2.7.1.82]
  SLC5A7 (132531063): solute carrier family 5 (high affinity choline transporter), member 7 [K14387]
  SLC44A3 (132516075): solute carrier family 44 (choline transporter-like protein), member 3 [K15282]
  SLC44A5 (132516119): solute carrier family 44 (choline transporter-like protein), member 2/4/5 [K15377]
  SLC44A2 (132517633): solute carrier family 44 (choline transporter-like protein), member 2/4/5 [K15377]
  SLC44A4 (132528194): solute carrier family 44 (choline transporter-like protein), member 2/4/5 [K15377]
  PLA2G4A (132515781): cytosolic phospholipase A2 [K16342; EC 3.1.1.4]
  132519755: cytosolic phospholipase A2 [K16342; EC 3.1.1.4]
  PLA2G4E (132519779): cytosolic phospholipase A2 [K16342; EC 3.1.1.4]
  PLA2G4F (132519786): cytosolic phospholipase A2 [K16342; EC 3.1.1.4]
  PLA2G4D (132519800): cytosolic phospholipase A2 [K16342; EC 3.1.1.4]
  PDGFB (132528641): platelet-derived growth factor subunit B [K17386]
  GPCPD1 (132504775): glycerophosphocholine phosphodiesterase GPCPD1 [K18695; EC 3.1.4.2]
  PRKCB (132504690): classical protein kinase C beta type [K19662; EC 2.7.11.13]
  PRKCG (132509757): classical protein kinase C gamma type [K19663; EC 2.7.11.13]
